Beta-alanine biosynthesis III

Organism: Marchantia polymorpha
Source: Plant Reactome R-MPO-1119297; GO: beta-alanine biosynthetic process (GO:0019483)

Inferred computationally, by protein orthology, from the curated rice pathway; names of forms and residue numbers follow that pathway's proteins.

Parent pathway: Amino acid biosynthesis

Steps, following the curated links (steps without a link are placed after those that make their inputs):

Step 1: Conversion of uracil to dihydrouracil
NADPH + Ura -> 5,6-Dihydrouracil + NADP+
Compartment: plastid stroma
Enzyme or catalyst: Mp1g16420, dihydropyrimidine dehydrogenase (NADP+) activity (EC 1.3.1.2)
Where:
  Ura = uracil

Step 2: Conversion of dihydrouracil to ureidopropionate
H2O + 5,6-Dihydrouracil -> UPROP
Compartment: cytosol
Enzyme or catalyst: Mp5g08630, dihydropyrimidinase activity (EC 3.5.2.2)
Where:
  UPROP = N-carbamoyl-beta-alaninate
Followed by: step 3

Step 3: Formation of Beta-alanine from ureidopropionate
H2O + UPROP -> NH3 + CO2 + b-Ala
Compartment: cytosol
Enzyme or catalyst: Mp3g05330, beta-ureidopropionase activity (EC 3.5.1.6)
Where:
  b-Ala = beta-alanine zwitterion
Leads on, in another pathway, to: Beta-alanine betaine biosynthesis

Participating genes (3): Mp1g16420, Mp3g05330, Mp5g08630